A KEGG organism pathway
Organism: Nitratireductor kimnyeongensis (Prokaryotes > Bacteria > Alphaproteobacteria > Nitratireductor)
Genes are placed on KEGG's reference pathway by orthology. The organism may not use every step.
Only part of this genome's gene assignments is listed here.

[Reactions]
Acetyl-CoA <=> Acetoacetyl-CoA. 2 Acetyl-CoA <=> CoA + Acetoacetyl-CoA (R00238, EC 2.3.1.9). Catalysed by acetyl-CoA C-acetyltransferase: KW403_01455, KW403_05805, KW403_10610, KW403_14450.
Acetoacetate <=> (R)-3-Hydroxybutanoate. (R)-3-Hydroxybutanoate + NAD+ <=> Acetoacetate + NADH + H+ (R01361, EC 1.1.1.30). Catalysed by 3-hydroxybutyrate dehydrogenase: KW403_05855.
L-Glutamate => 4-Aminobutanoate. L-Glutamate <=> 4-Aminobutanoate + CO2 (R00261, EC 4.1.1.15). Catalysed by glutamate decarboxylase: KW403_07435.
Acetoacetate => Acetoacetyl-CoA. ATP + Acetoacetate + CoA <=> AMP + Diphosphate + Acetoacetyl-CoA (R01357, EC 6.2.1.16). Catalysed by acetoacetyl-CoA synthetase: KW403_11945.
Succinate <=> Fumarate. Quinone + Succinate <=> Hydroquinone + Fumarate (R02164, EC 1.3.5.1). Catalysed by succinate dehydrogenase flavoprotein subunit: sdhA (KW403_06860); succinate dehydrogenase cytochrome b subunit: sdhC (KW403_06870); succinate dehydrogenase membrane anchor subunit: sdhD (KW403_06865).
Pyruvate => (S)-2-Acetolactate. (S)-2-Acetolactate + CO2 <=> 2 Pyruvate (R00226, EC 2.2.1.6). Catalysed by acetolactate synthase I/III small subunit: ilvN (KW403_01580).
Crotonoyl-CoA <=> (S)-3-Hydroxybutanoyl-CoA. (S)-3-Hydroxybutanoyl-CoA <=> Crotonoyl-CoA + H2O (R03026, EC 4.2.1.17). Catalysed by enoyl-CoA hydratase: KW403_09740; 3-hydroxyacyl-CoA dehydrogenase / enoyl-CoA hydratase / 3-hydroxybutyryl-CoA epimerase: KW403_01450, KW403_10605.
(S)-3-Hydroxybutanoyl-CoA <=> Acetoacetyl-CoA. (S)-3-Hydroxybutanoyl-CoA + NAD+ <=> Acetoacetyl-CoA + NADH + H+ (R01975, EC 1.1.1.35). Catalysed by 3-hydroxyacyl-CoA dehydrogenase / enoyl-CoA hydratase / 3-hydroxybutyryl-CoA epimerase: KW403_01450, KW403_10605; 3-hydroxyacyl-CoA dehydrogenase: KW403_13105.
(S)-3-Hydroxybutanoyl-CoA <=> (R)-3-Hydroxybutanoyl-CoA (R03276, EC 5.1.2.3). Catalysed by 3-hydroxyacyl-CoA dehydrogenase / enoyl-CoA hydratase / 3-hydroxybutyryl-CoA epimerase: KW403_01450, KW403_10605.
(R)-3-Hydroxybutanoyl-CoA <=> Acetoacetyl-CoA. (R)-3-Hydroxybutanoyl-CoA + NADP+ <=> Acetoacetyl-CoA + NADPH + H+ (R01977, EC 1.1.1.36). Catalysed by acetoacetyl-CoA reductase: phbB (KW403_05800).
(R)-3-Hydroxybutanoyl-CoA <=> Poly-beta-hydroxybutyrate. n (R)-3-Hydroxybutanoyl-CoA <=> Poly-beta-hydroxybutyrate + n CoA (R04254, EC 2.3.1.304). Catalysed by poly[(R)-3-hydroxyalkanoate] polymerase subunit PhaC: phaC (KW403_00815).
Maleic acid <=> Fumarate (R01087, EC 5.2.1.1). Catalysed by maleate isomerase: KW403_11270.

Name of this pathway: Butanoate metabolism - Nitratireductor kimnyeongensis
KEGG pathway nki00650
Class: Metabolism > Carbohydrate metabolism
